A KEGG organism pathway
Organism: Chryseobacterium joostei (Prokaryotes > Bacteria > Bacteroidota > Chryseobacterium)
Derived from the reference map by orthology, which does not show that the pathway is active here.

## Genes
* mfd (EG359_16110): transcription-repair coupling factor [K03723; EC 5.6.2.4]
* uvrA (EG359_02005): excinuclease ABC subunit A [K03701]
* uvrA (EG359_03895): excinuclease ABC subunit UvrA [K03701]
* uvrB (EG359_13970): excinuclease ABC subunit UvrB [K03702]
* uvrC (EG359_18205): excinuclease ABC subunit UvrC [K03703]
* EG359_10325: ATP-dependent helicase [K03657; EC 5.6.2.4]
* EG359_19590: ATP-dependent DNA helicase [K03657; EC 5.6.2.4]
* polA (EG359_19990): DNA polymerase I [K02335; EC 2.7.7.7]
* ligA (EG359_20100): NAD-dependent DNA ligase LigA [K01972; EC 6.5.1.2]

Name of this pathway: Nucleotide excision repair - Chryseobacterium joostei
KEGG pathway cjt03420
Class: Genetic Information Processing > Replication and repair

Nucleotide excision repair (NER) is a mechanism to recognize and repair bulky DNA damage caused by compounds, environmental carcinogens, and exposure to UV-light. In humans hereditary defects in the NER pathway are linked to at least three diseases: xeroderma pigmentosum (XP), Cockayne syndrome (CS), and trichothiodystrophy (TTD). The repair of damaged DNA involves at least 30 polypeptides within two different sub-pathways of NER known as transcription-coupled repair (TCR-NER) and global genome repair (GGR-NER). TCR refers to the expedited repair of lesions located in the actively transcribed strand of genes by RNA polymerase II (RNAP II). In GGR-NER the first step of damage recognition involves XPC-hHR23B complex together with XPE complex (in prokaryotes, uvrAB complex). The following steps of GGR-NER and TCR-NER are similar.
